Amino acid metabolism > biosynthesis > glutamate family > glutamate-derived amino acids > ornithine > N-acetylglutamate synthase
Digitaria exilis, MapMan bin assignment (PLAZA 5.0)

Identifier: 4.1.1.1.1.1
Parent bin: Amino acid metabolism > biosynthesis > glutamate family > glutamate-derived amino acids > ornithine

Genes assigned to this bin (4):
- Dexi2A01G0031550
- Dexi9B01G0030220
- Dexi9A01G0031360
- Dexi2B01G0030440
